Dimethylallyl diphosphate biosynthesis in secondary endosymbiont of Heteropsylla cubana

Class: Isoprenoid biosynthesis. Proteins placed by automatic annotation (unreviewed entries).

Sub-pathway: dimethylallyl diphosphate from (2E)-4-hydroxy-3-methylbutenyl diphosphate
Step 1 of 1: 4-hydroxy-3-methylbut-2-enyl diphosphate reductase (EC 1.17.7.4). Genes: ispH (A35E_00479, J3Z5X5)
  isopentenyl diphosphate + 2 oxidized [2Fe-2S]-[ferredoxin] + H2O = (2E)-4-hydroxy-3-methylbut-2-enyl diphosphate + 2 reduced [2Fe-2S]-[ferredoxin] + 2 H(+) [RHEA:24488]
  dimethylallyl diphosphate + 2 oxidized [2Fe-2S]-[ferredoxin] + H2O = (2E)-4-hydroxy-3-methylbut-2-enyl diphosphate + 2 reduced [2Fe-2S]-[ferredoxin] + 2 H(+) [RHEA:24825]
